Organism: Rattus norvegicus. Proteins placed by automatic annotation (unreviewed entries).

Sub-pathway: UDP-alpha-D-glucuronate from UDP-alpha-D-glucose
Step 1 of 1: UDP-glucose 6-dehydrogenase (EC 1.1.1.22). Genes: Ugdh (G3V6C4)
  UDP-alpha-D-glucose + 2 NAD(+) + H2O = UDP-alpha-D-glucuronate + 2 NADH + 3 H(+) [RHEA:23596]

Pathway: UDP-alpha-D-glucuronate biosynthesis (nucleotide-sugar biosynthesis) in Rattus norvegicus.
